Glyoxylate and dicarboxylate metabolism in Flavobacterium psychrophilum JIP02 86
Subsystem of EMBL GEMs Flavobacterium psychrophilum JIP02 86, a genome-scale metabolic model of Flavobacterium psychrophilum JIP02 86. It holds 3 reactions and 2 genes.
The model file names no subsystems; reactions are grouped by the subsystem or pathway that their identifiers have in BiGG, VMH, KEGG or MetaCyc, so a group may be only a fragment of its pathway.

1. Glycolate oxidase (GLYCTO1), EC 1.1.3.15
   Glycolate + O2 → Glyoxylate + Hydrogen peroxide  (cytosol)
   Genes: YP_001295495.1

2. Serine-glyoxilate aminotransferase (SPT_syn), EC 2.6.1.45
   Glyoxylate + L-Serine ⇌ Glycine + Hydroxypyruvate  (cytosol)

3. Glycine oxidase (GLYO1), EC 1.4.3.19, 1.4.3.3
   Glycine + H2O + O2 → Glyoxylate + Hydrogen peroxide + Ammonium  (cytosol)
   Genes: YP_001296835.1

Genes: YP_001295495.1, YP_001296835.1